Organism: Corchorus capsularis
Source: CcapsularisCyc enzyme list, placed on PMN pathways by enzyme name (computationally predicted pathway/genome database)

Steps:
1. a tRNAglu + L-glutamate + ATP => an L-glutamyl-[tRNAGlu] + diphosphate + AMP (EC 6.1.1.17)
   no enzyme is linked to this step in the database
2. an L-glutamyl-[tRNAGlu] + NADPH + H+ => (S)-4-amino-5-oxopentanoate + NADP+ + a tRNAglu (EC 1.2.1.70)
   enzyme: glutamyl-tRNA reductase, encoded by CCACVL1_14837, CCACVL1_30207
3. (S)-4-amino-5-oxopentanoate => 5-aminolevulinate (EC 5.4.3.8)
   enzyme: glutamate-1-semialdehyde aminotransferase, encoded by CCACVL1_03819
4. 2 5-aminolevulinate => H+ + 2 H2O + porphobilinogen (EC 4.2.1.24)
   enzyme: porphobilinogen synthase, encoded by CCACVL1_23742
5. 4 porphobilinogen + H2O => preuroporphyrinogen + 4 ammonium (EC 2.5.1.61)
   enzyme: hydroxymethylbilane synthase, encoded by CCACVL1_27520
6. preuroporphyrinogen => uroporphyrinogen-III + H2O (EC 4.2.1.75)
   enzyme: uroporphyrinogen-III synthase, encoded by CCACVL1_13958

Genes (6): CCACVL1_14837, CCACVL1_30207, CCACVL1_03819, CCACVL1_23742, CCACVL1_27520, CCACVL1_13958

The pathway described above is: tetrapyrrole biosynthesis I (from glutamate)

Identifier: PWY-5188
Pathway class: Tetrapyrrole Biosynthesis
Part of: superpathay of heme b biosynthesis from glutamate
Linked pathways: uroporphyrinogen-III -> heme b biosynthesis II (oxygen-independent) -> siroheme biosynthesis
Evidence in the reference record: experimental

Summary (from the reference record of this pathway):
Tetrapyrroles are compounds whose molecules have four rings of the pyrrole type, generally linked together by single-atom bridges between the alpha positions of the five-membered pyrrole rings. Tetrapyrroles function as a metal-binding cofactor in many important enzymes, proteins and pigments, such as heme, chlorophyll, cobalamine (vitamin B12), siroheme, and cofator F430. The biosynthesis of all of these cofactors start in a similar manner, with the production of the intermediate uroporphyrinogen-III. This intermediate is an important branch point: its methylation directs it toward siroheme, cobalamin or cofactor F430 synthesis, while decarboxylation directs it toward the synthesis of heme and chlorophyll [PMID 14633982]. The tetrapyrrole biosynthetic pathway shown here, which starts with glutamate, is found in plants, many bacteria (including Escherichia coli), and the archaea. The bisynthetic pathway proceed proceed through the important intermediate uroporphyrinogen-III, which is a major branch point that leads to biosynthesis of different tetrapyrrole compounds.
